One subsystem of 16bestgem Scytosiphon promiscuus MALE, a genome-scale metabolic model of Scytosiphon promiscuus: 3 reactions and 8 genes.

- dioxygen + myo-inositol -> aldehydo-D-glucuronate + H2O + H+ in the cytosol. myo-Inositol:oxygen oxidoreductase, encoded by S_promiscuus_M_contig15_3360_1.
- aldehydo-D-glucuronate + NADPH + H+ -> L-gulonate + NADP+ in the cytosol. L-Gulonate:NADP+ 6-oxidoreductase, encoded by S_promiscuus_M_contig4_12448_1.
- H2O + L-gulono-1,4-lactone <-> H+ + L-gulonate in the cytosol. L-Gulono-1,4-lactone lactonohydrolase, encoded by (S_promiscuus_M_contig45_13736_1) or (S_promiscuus_M_contig28_8349_1) or (S_promiscuus_M_contig1_715_1) or (S_promiscuus_M_contig26_7700_1) or (S_promiscuus_M_contig1_712_1) or (S_promiscuus_M_contig51_15148_1).

Genes: S_promiscuus_M_contig4_12448_1, S_promiscuus_M_contig15_3360_1, S_promiscuus_M_contig45_13736_1, S_promiscuus_M_contig28_8349_1, S_promiscuus_M_contig1_715_1, S_promiscuus_M_contig26_7700_1, S_promiscuus_M_contig1_712_1, S_promiscuus_M_contig51_15148_1

Subsystem: PWY-8142